Organism: Candidatus Protofrankia datiscae Dg1, genome GCF_000177615.2 (Actinomycetota); 16 of 20 orthologous groups of one pathway present.

- PurF, Glutamine phosphoribosylpyrophosphate amidotransferase (COG0034; EC 2.4.2.14): FSYMDG_RS01360 (WP_165490433.1, 528 aa)
- PurD, Phosphoribosylamine-glycine ligase (COG0151; EC 6.3.4.13): FSYMDG_RS21560 (WP_013875487.1, 433 aa)
- PurN, Folate-dependent phosphoribosylglycinamide formyltransferase (COG0299; EC 2.1.2.2): FSYMDG_RS19150 (WP_013875043.1, 191 aa)
- PurU, Formyltetrahydrofolate hydrolase (COG0788; EC 3.5.1.10): FSYMDG_RS16945 (WP_013874614.1, 313 aa)
- PurL1, Phosphoribosylformylglycinamidine (FGAM) synthase, synthetase domain (COG0046; EC 6.3.5.3): FSYMDG_RS00775 (WP_013871722.1, 772 aa)
- PurL2, Phosphoribosylformylglycinamidine (FGAM) synthase, glutamine amidotransferase domain (COG0047; EC 6.3.5.3): FSYMDG_RS00760 (WP_013871719.1, 247 aa)
- PurS, Phosphoribosylformylglycinamidine (FGAM) synthase, PurS subunit (COG1828; EC 6.3.5.3): FSYMDG_RS00825 (WP_043602700.1, 101 aa)
- PurM, Phosphoribosylaminoimidazole (AIR) synthetase (COG0150; EC 6.3.3.1): FSYMDG_RS01365 (WP_083828087.1, 399 aa)
- PurE, Phosphoribosylcarboxyaminoimidazole (NCAIR) mutase (COG0041; EC 5.4.99.18): FSYMDG_RS21565 (WP_013875488.1, 175 aa)
- PurC, Phosphoribosylaminoimidazole-succinocarboxamide (SAICAR) synthase (COG0152; EC 6.3.2.6): FSYMDG_RS21575 (WP_013875490.1, 306 aa)
- PurB, Adenylosuccinate lyase (COG0015; EC 4.3.2.2): FSYMDG_RS21570 (WP_050803624.1, 489 aa)
- PurH, Phosphoribosylaminoimidazolecarboxamide formyltransferase (AICAR transformylase) (COG0138; EC 2.1.2.3): FSYMDG_RS19145 (WP_013875042.1, 558 aa)
- PurA, Adenylosuccinate synthase (COG0104; EC 6.3.4.4): FSYMDG_RS17380 (WP_013874696.1, 461 aa), FSYMDG_RS21545 (WP_013875485.1, 427 aa)
- GuaB, IMP dehydrogenase/GMP reductase (COG0516; EC 1.1.1.205): FSYMDG_RS19240 (WP_013875061.1, 372 aa), FSYMDG_RS19245 (WP_013875062.1, 516 aa)
- GuaA1, GMP synthase, glutamine amidotransferase domain (COG0518; EC 6.3.5.2): FSYMDG_RS19200 (WP_193353120.1, 514 aa)
- GuaA2, GMP synthase, PP-ATPase domain/subunit (COG0519; EC 6.3.5.2): FSYMDG_RS19200 (WP_193353120.1, 514 aa)
Not found in this genome: PurT (COG0027), PurK (COG0026), PurP (COG1759), PurO (COG3363)

Pathway or system: Purine biosynthesis.
